One subsystem of AGORA2 Collinsella aerofaciens ERR1204034, a genome-scale metabolic model of Collinsella aerofaciens ERR1204034, version 2.01: 24 reactions and 10 genes.

- ATP + Cobinamide + H+ <-> Adenosyl cobinamide + triphosphate(5-) in the cytosol. Cobinamide adenyltransferase (EC 2.5.1.17), encoded by ERR1204034.contigs.RAST.CDS.1006.
- Adenosyl cobinamide + ATP -> Adenosyl cobinamide phosphate + ADP + H+ in the cytosol. Adenosyl cobinamide kinase (EC 2.7.1.156), encoded by ERR1204034.contigs.RAST.CDS.1012.
- Adenosyl cobinamide phosphate + GTP + H+ -> Adenosine-GDP-cobinamide + Diphosphate in the cytosol. Adenosyl cobinamide phosphate guanyltransferase (EC 2.7.1.156), encoded by ERR1204034.contigs.RAST.CDS.1012.
- Adenosine-GDP-cobinamide + N1-(alpha-D-ribosyl)-5,6-dimethylbenzimidazole -> Adenosylcobalamin + GMP + H+ in the cytosol. Adenosylcobalamin 5-phosphate synthase (EC 3.1.3.73), encoded by ERR1204034.contigs.RAST.CDS.1011.
- Adenosyl cobinamide + GTP -> Adenosyl cobinamide phosphate + GDP + H+ in the cytosol. Adenosyl cobinamide kinase (GTP) (EC 2.7.1.156), encoded by ERR1204034.contigs.RAST.CDS.1012.
- cobalt-precorrin 8 <-> Cobyrinate in the cytosol. precorrin-8X methylmutase (EC 5.4.1.2), encoded by ERR1204034.contigs.RAST.CDS.1005.
- 2 S-Adenosyl-L-methionine + Coproporphyrinogen III -> 2 CO2 + 2 5-Deoxyadenosine + 2 L-methionine + Protoporphyrinogen IX in the cytosol. Oxygen Independent coproporphyrinogen-III oxidase (EC 1.3.99.22), no gene assigned.
- 3 Fumarate + Protoporphyrinogen IX -> Protoporphyrin + 3 Succinate in the cytosol. protoporphyrinogen oxidase (anaerobic) (EC 1.3.3.4), no gene assigned.
- ATP + Cob(I)yrinate a,c diamide + H+ -> Adenosyl cobyrinate diamide + triphosphate(5-) in the cytosol. cob(I)yrinic acid a,c-diamide adenosyltransferase (EC 2.5.1.17), encoded by ERR1204034.contigs.RAST.CDS.1006.
- Adenosyl cobyrinate diamide + 4 ATP + 4 L-glutamine + 4 H2O -> adenosyl-cobyric acid + 4 ADP + 4 L-glutamate + 4 H+ + 4 phosphate in the cytosol. adenosylcobyric acid synthase (glutamine-hydrolysing) (EC 6.3.5.10), encoded by ERR1204034.contigs.RAST.CDS.1007.
- adenosyl-cobyric acid + 1-Aminopropan-2-ol + ATP -> Adenosyl cobinamide + ADP + H+ + phosphate in the cytosol. adenosylcobinamide-phosphate synthase (EC 6.3.1.10), encoded by ERR1204034.contigs.RAST.CDS.1009.
- adenosyl-cobyric acid + D-1-Aminopropan-2-ol O-phosphate + ATP -> Adenosyl cobinamide phosphate + ADP + H+ + phosphate in the cytosol. adenosylcobinamide-phosphate synthase (EC 6.3.1.10), encoded by ERR1204034.contigs.RAST.CDS.1009.
- S-Adenosyl-L-methionine + Precorrin 3B -> S-Adenosyl-L-homocysteine + 3 H+ + Precorrin 4 in the cytosol. precorrin-3B C17-methyltransferase (EC 2.1.1.131), encoded by ERR1204034.contigs.RAST.CDS.1016.
- S-Adenosyl-L-methionine + Precorrin 4 -> S-Adenosyl-L-homocysteine + H+ + Precorrin 5 in the cytosol. precorrin-4 C11-methyltransferase (EC 2.1.1.133), encoded by ERR1204034.contigs.RAST.CDS.1020.
- H+ + Precorrin 8 -> Hydrogenobyrinate in the cytosol. precorrin-8X methylmutase (EC 5.4.1.2), encoded by ERR1204034.contigs.RAST.CDS.1005.
- N1-(5-Phospho-alpha-D-ribosyl)-5,6-dimethylbenzimidazole + H2O -> phosphate + N1-(alpha-D-ribosyl)-5,6-dimethylbenzimidazole in the cytosol. alpha-ribazole 5-phosphate phosphatase (EC 3.1.3.-), no gene assigned.
- 2 S-Adenosyl-L-methionine + Uroporphyrinogen III -> 2 S-Adenosyl-L-homocysteine + dihydrosirohydrochlorin + H+ in the cytosol. uroporphyrinogen methyltransferase (EC 2.1.1.107), no gene assigned.
- S-Adenosyl-L-methionine + dihydrosirohydrochlorin -> S-Adenosyl-L-homocysteine + H+ + Precorrin 3 A in the cytosol. precorrin-2 C20-methyltransferase (EC 2.1.1.130), encoded by ERR1204034.contigs.RAST.CDS.1018.
- dihydrosirohydrochlorin + NAD+ -> H+ + NADH + sirohydrochlorin in the cytosol. sirohydrochlorin dehydrogenase (NAD) (EC 1.3.1.76, 2.1.1.107), no gene assigned.
- Co2+ + sirohydrochlorin -> cobalt-precorrin 2 + H+ in the cytosol. sirohydrochlorin cobaltochelatase, irreversible (EC 4.99.1.3), encoded by ERR1204034.contigs.RAST.CDS.1022.
- S-Adenosyl-L-methionine + cobalt-precorrin 2 -> S-Adenosyl-L-homocysteine + cobalt-precorrin 3 + H+ in the cytosol. precorrin-2 C20-methyltransferase (EC 2.1.1.130), encoded by ERR1204034.contigs.RAST.CDS.1018.
- S-Adenosyl-L-methionine + cobalt-precorrin 3 -> S-Adenosyl-L-homocysteine + cobalt-precorrin 4 in the cytosol. precorrin-3B C17-methyltransferase (EC 2.1.1.131), encoded by ERR1204034.contigs.RAST.CDS.1016.
- S-Adenosyl-L-methionine + cobalt-precorrin 4 -> S-Adenosyl-L-homocysteine + cobalt-precorrin 5 + H+ in the cytosol. precorrin-4 C11-methyltransferase (EC 2.1.1.133), encoded by ERR1204034.contigs.RAST.CDS.1020.
- Fe2+ + sirohydrochlorin -> 3 H+ + Siroheme in the cytosol. sirohydrochlorin ferrochelatase (EC 2.1.1.107, 1.3.1.76, 4.99.1.4), no gene assigned.

Genes: ERR1204034.contigs.RAST.CDS.1012, ERR1204034.contigs.RAST.CDS.1009, ERR1204034.contigs.RAST.CDS.1007, ERR1204034.contigs.RAST.CDS.1011, ERR1204034.contigs.RAST.CDS.1006, ERR1204034.contigs.RAST.CDS.1018, ERR1204034.contigs.RAST.CDS.1016, ERR1204034.contigs.RAST.CDS.1020, ERR1204034.contigs.RAST.CDS.1005, ERR1204034.contigs.RAST.CDS.1022

Subsystem: Vitamin B12 metabolism